# Lipoic acid metabolism - Candidatus Sulfurimonas baltica
KEGG pathway sbal00785
Organism: Candidatus Sulfurimonas baltica (Prokaryotes > Bacteria > Campylobacterota > Sulfurimonas)
Derived from the reference map by orthology, which does not show that the pathway is active here.
Class: Metabolism > Metabolism of cofactors and vitamins

Pyruvate oxidation, pyruvate => acetyl-CoA (module M00307, complete in this genome)
(1) Pyruvate + Thiamin diphosphate => 2-(alpha-Hydroxyethyl)thiamine diphosphate. Pyruvate + Thiamin diphosphate <=> 2-(alpha-Hydroxyethyl)thiamine diphosphate + CO2 (R00014, EC 1.2.4.1). Catalysed by pyruvate dehydrogenase E1 component subunit alpha: pdhA (HUE88_12770); pyruvate dehydrogenase E1 component subunit beta: HUE88_12775.
(2) 2-(alpha-Hydroxyethyl)thiamine diphosphate + Enzyme N6-(lipoyl)lysine <=> [Dihydrolipoyllysine-residue acetyltransferase] S-acetyldihydrolipoyllysine + Thiamin diphosphate (R03270, EC 1.2.4.1). Catalysed by pyruvate dehydrogenase E1 component subunit alpha: pdhA; pyruvate dehydrogenase E1 component subunit beta: HUE88_12775.
(3) [Dihydrolipoyllysine-residue acetyltransferase] S-acetyldihydrolipoyllysine => Acetyl-CoA + Enzyme N6-(dihydrolipoyl)lysine. Acetyl-CoA + Enzyme N6-(dihydrolipoyl)lysine <=> CoA + [Dihydrolipoyllysine-residue acetyltransferase] S-acetyldihydrolipoyllysine (R02569, EC 2.3.1.12). Catalysed by pyruvate dehydrogenase E2 component (dihydrolipoyllysine-residue acetyltransferase): HUE88_12780.
  Alternative to steps 1-3: Pyruvate => Acetyl-CoA. Pyruvate + CoA + NAD+ <=> Acetyl-CoA + CO2 + NADH + H+ (R00209, EC 1.2.1.104). Catalysed by pyruvate dehydrogenase E1 component subunit alpha: pdhA; pyruvate dehydrogenase E1 component subunit beta: HUE88_12775; dihydrolipoyl dehydrogenase: lpdA (HUE88_12750); pyruvate dehydrogenase E2 component (dihydrolipoyllysine-residue acetyltransferase): HUE88_12780. Alternatively: 2 Reduced ferredoxin + Acetyl-CoA + CO2 + 2 H+ <=> 2 Oxidized ferredoxin + Pyruvate + CoA (R01196, EC 1.2.7.1). Catalysed by pyruvate ferredoxin oxidoreductase alpha subunit: HUE88_12590; pyruvate ferredoxin oxidoreductase beta subunit: HUE88_12585; pyruvate ferredoxin oxidoreductase delta subunit: HUE88_12595; pyruvate ferredoxin oxidoreductase gamma subunit: HUE88_12600. Alternatively: Pyruvate + CoA + Oxidized flavodoxin <=> Acetyl-CoA + CO2 + Reduced flavodoxin (R10866, EC 1.2.8.1). Catalysed by pyruvate synthase (flavodoxin) subunit A: HUE88_12590; pyruvate synthase (flavodoxin) subunit B: HUE88_12585; pyruvate synthase (flavodoxin) subunit C: HUE88_12600; pyruvate synthase (flavodoxin) subunit D: HUE88_12595.
(4) Enzyme N6-(dihydrolipoyl)lysine <=> Enzyme N6-(lipoyl)lysine. Enzyme N6-(dihydrolipoyl)lysine + NAD+ <=> Enzyme N6-(lipoyl)lysine + NADH + H+ (R07618, EC 1.8.1.4). Catalysed by dihydrolipoyl dehydrogenase: lpdA.

Lipoic acid biosynthesis, plants and bacteria, octanoyl-ACP => dihydrolipoyl-E2/H (module M00881, partly present)
(1) Octanoyl-[acp] => [Lipoyl-carrier protein E2]-N6-octanoyl-L-lysine. Reaction R12427. No gene is listed for this step.
(2) [Lipoyl-carrier protein E2]-N6-octanoyl-L-lysine => Enzyme N6-(dihydrolipoyl)lysine. [Lipoyl-carrier protein E2]-N6-octanoyl-L-lysine + [Fe-S] cluster scaffold protein carrying a [4Fe-4S]2+ cluster + 2 S-Adenosyl-L-methionine + 2 Reduced [2Fe-2S] ferredoxin + 8 H+ <=> Enzyme N6-(dihydrolipoyl)lysine + [Fe-S] cluster scaffold protein + 2 Hydrogen sulfide + 4 Fe2+ + 2 L-Methionine + 2 5'-Deoxyadenosine + 2 Oxidized [2Fe-2S] ferredoxin (R12423, EC 2.8.1.8). Catalysed by lipoyl synthase: HUE88_12755.
(3) From the substrate of step 1: Octanoyl-[acp] => [Glycine cleavage system H]-N6-octanoyl-L-lysine. Reaction R12428. No gene is listed for this step.
(4) [Glycine cleavage system H]-N6-octanoyl-L-lysine => Dihydrolipoylprotein. [Glycine cleavage system H]-N6-octanoyl-L-lysine + [Fe-S] cluster scaffold protein carrying a [4Fe-4S]2+ cluster + 2 S-Adenosyl-L-methionine + 2 Reduced [2Fe-2S] ferredoxin + 8 H+ <=> Dihydrolipoylprotein + [Fe-S] cluster scaffold protein + 2 Hydrogen sulfide + 4 Fe2+ + 2 L-Methionine + 2 5'-Deoxyadenosine + 2 Oxidized [2Fe-2S] ferredoxin (R12424, EC 2.8.1.8). Catalysed by lipoyl synthase: HUE88_12755.

Further reactions
  Dihydrolipoylprotein <=> Lipoylprotein. Dihydrolipoylprotein + NAD+ <=> Lipoylprotein + NADH + H+ (R03815, EC 1.8.1.4). Catalysed by dihydrolipoyl dehydrogenase: lpdA.

Modules complete in this genome
  Pyruvate oxidation, pyruvate => acetyl-CoA (M00307)
